# Propanoate metabolism - Citrobacter arsenatis
KEGG pathway cars00640
Organism: Citrobacter arsenatis (Prokaryotes > Bacteria > Enterobacteria > Citrobacter)
Genes are placed on KEGG's reference pathway by orthology. The organism may not use every step.
Class: Metabolism > Carbohydrate metabolism

Reactions
- Propenoyl-CoA <=> 3-Hydroxypropionyl-CoA. 3-Hydroxypropionyl-CoA <=> Propenoyl-CoA + H2O (R03045, EC 4.2.1.17). Catalysed by 3-hydroxyacyl-CoA dehydrogenase / enoyl-CoA hydratase / 3-hydroxybutyryl-CoA epimerase: fadJ (E1B03_18660); 3-hydroxyacyl-CoA dehydrogenase / enoyl-CoA hydratase / 3-hydroxybutyryl-CoA epimerase / enoyl-CoA isomerase: fadB (E1B03_01595).
- 3-Oxopropanoate => Acetyl-CoA. 3-Oxopropanoate + CoA + NAD+ <=> Acetyl-CoA + CO2 + NADH + H+ (R00705, EC 1.2.1.18, 1.2.1.27). Catalysed by malonate-semialdehyde dehydrogenase (acetylating) / methylmalonate-semialdehyde dehydrogenase: E1B03_20210.
- 3-Oxopropanoate => Acetyl-CoA. 3-Oxopropanoate + CoA + NADP+ <=> Acetyl-CoA + CO2 + NADPH + H+ (R00706, EC 1.2.1.18). Catalysed by malonate-semialdehyde dehydrogenase (acetylating) / methylmalonate-semialdehyde dehydrogenase: E1B03_20210.
- (R)-Methylmalonyl-CoA <=> Succinyl-CoA (R00833, EC 5.4.99.2). Catalysed by methylmalonyl-CoA mutase: scpA (E1B03_21850).
- Oxaloacetate + Propanoyl-CoA <=> 2-Methylcitrate. 2-Methylcitrate + CoA <=> Propanoyl-CoA + Oxaloacetate + H2O (R00931, EC 2.3.3.5). Catalysed by 2-methylcitrate synthase: prpC (E1B03_06360).
- 2-Methylcitrate => (Z)-But-2-ene-1,2,3-tricarboxylate. 2-Methylcitrate <=> (Z)-But-2-ene-1,2,3-tricarboxylate + H2O (R04424, EC 4.2.1.79). Catalysed by 2-methylcitrate dehydratase: E1B03_06365.
- (Z)-But-2-ene-1,2,3-tricarboxylate <=> (2S,3R)-3-Hydroxybutane-1,2,3-tricarboxylate. (2S,3R)-3-Hydroxybutane-1,2,3-tricarboxylate <=> (Z)-But-2-ene-1,2,3-tricarboxylate + H2O (R04425, EC 4.2.1.99). Catalysed by aconitate hydratase 2 / 2-methylisocitrate dehydratase: acnB (E1B03_05145).
- (2S,3R)-3-Hydroxybutane-1,2,3-tricarboxylate <=> Succinate. (2S,3R)-3-Hydroxybutane-1,2,3-tricarboxylate <=> Pyruvate + Succinate (R00409, EC 4.1.3.30). Catalysed by methylisocitrate lyase: prpB (E1B03_06355).
- Propanoyl-CoA <=> Propionyladenylate. Propionyladenylate + CoA <=> AMP + Propanoyl-CoA (R00926, EC 6.2.1.1, 6.2.1.17). Catalysed by acetyl-CoA synthetase: acs (E1B03_02830); propionyl-CoA synthetase: prpE (E1B03_06370).
- Propionyladenylate <=> Propanoate. ATP + Propanoate <=> Diphosphate + Propionyladenylate (R01354, EC 6.2.1.1, 6.2.1.17). Catalysed by acetyl-CoA synthetase: acs; propionyl-CoA synthetase: prpE.
- Propanoyl phosphate <=> Propanoyl-CoA. Propanoyl-CoA + Orthophosphate <=> Propanoyl phosphate + CoA (R00921, EC 2.3.1.222, 2.3.1.8). Catalysed by phosphate acetyltransferase: E1B03_18420; phosphate propanoyltransferase: pduL (E1B03_16760).
- Propanoyl-CoA => Succinyl-CoA. Propanoyl-CoA + Succinate <=> Succinyl-CoA + Propanoate (R11773, EC 2.8.3.27). Catalysed by propionyl-CoA:succinyl-CoA transferase: E1B03_21865.
- 2-Oxobutanoate <=> Propanoyl-CoA. 2-Oxobutanoate + CoA <=> Propanoyl-CoA + Formate (R06987, EC 2.3.1.54). Catalysed by formate C-acetyltransferase: pflB (E1B03_09655), pflB (E1B03_23070).
- Enzyme N6-(dihydrolipoyl)lysine => Enzyme N6-(lipoyl)lysine. Enzyme N6-(dihydrolipoyl)lysine + NAD+ <=> Enzyme N6-(lipoyl)lysine + NADH + H+ (R07618, EC 1.8.1.4). Catalysed by dihydrolipoyl dehydrogenase: lpdA (E1B03_05125).
- Propanoate <=> Propanoyl phosphate. ATP + Propanoate <=> ADP + Propanoyl phosphate (R01353, EC 2.7.2.1, 2.7.2.15). Catalysed by acetate kinase: E1B03_18415; propionate kinase: tdcD (E1B03_23075); propionate kinase: E1B03_16810.
- Propenoyl-CoA => Propanoyl-CoA. Propanoyl-CoA + NADP+ <=> Propenoyl-CoA + NADPH + H+ (R00919, EC 1.3.1.-). Catalysed by acrylyl-CoA reductase (NADPH): E1B03_23805.
- beta-Alanine <=> 3-Oxopropanoate. beta-Alanine + 2-Oxoglutarate <=> 3-Oxopropanoate + L-Glutamate (R00908, EC 2.6.1.19). Catalysed by 4-aminobutyrate aminotransferase: E1B03_12365; 4-aminobutyrate aminotransferase / (S)-3-amino-2-methylpropionate transaminase / 5-aminovalerate transaminase: gabT (E1B03_20435).
- Acetyl-CoA => Malonyl-CoA. ATP + Acetyl-CoA + HCO3- <=> ADP + Orthophosphate + Malonyl-CoA (R00742, EC 6.4.1.2). Catalysed by acetyl-CoA carboxylase, biotin carboxylase subunit: accC (E1B03_23825); acetyl-CoA carboxylase carboxyl transferase subunit alpha: accA (E1B03_05425); acetyl-CoA carboxylase carboxyl transferase subunit beta: accD (E1B03_18555); acetyl-CoA carboxylase biotin carboxyl carrier protein: accB (E1B03_23820).
- (S)-Methylmalonyl-CoA => Propanoyl-CoA. (S)-Methylmalonyl-CoA <=> Propanoyl-CoA + CO2 (R00923, EC 4.1.1.-). Catalysed by methylmalonyl-CoA decarboxylase: scpB (E1B03_21860).
- (S)-Methylmalonate semialdehyde => Propanoyl-CoA. (S)-Methylmalonate semialdehyde + CoA + NAD+ <=> Propanoyl-CoA + CO2 + NADH + H+ (R00935, EC 1.2.1.27). Catalysed by malonate-semialdehyde dehydrogenase (acetylating) / methylmalonate-semialdehyde dehydrogenase: E1B03_20210.
- Succinate <=> Succinyl-CoA. ATP + Succinate + CoA <=> ADP + Orthophosphate + Succinyl-CoA (R00405, EC 6.2.1.5). Catalysed by succinyl-CoA synthetase alpha subunit: sucD (E1B03_08725); succinyl-CoA synthetase beta subunit: sucC (E1B03_08720).
- Glycerone phosphate => Methylglyoxal. Glycerone phosphate <=> Methylglyoxal + Orthophosphate (R01016, EC 4.2.3.3). Catalysed by methylglyoxal synthase: mgsA (E1B03_09920).
- Methylglyoxal => Hydroxyacetone. Methylglyoxal + NADPH + H+ <=> Hydroxyacetone + NADP+ (R02528, EC 1.1.1.-). Catalysed by NADP-dependent alcohol dehydrogenase: E1B03_22365.
- Hydroxyacetone => Propane-1,2-diol. Propane-1,2-diol + NAD+ <=> Hydroxyacetone + NADH + H+ (R10717, EC 1.1.1.6). Catalysed by glycerol dehydrogenase: E1B03_22835, E1B03_02140.
- Propane-1,2-diol <=> (S)-Lactaldehyde. Propane-1,2-diol + NAD+ <=> (S)-Lactaldehyde + NADH + H+ (R02257, EC 1.1.1.77). Catalysed by lactaldehyde reductase: fucO (E1B03_21290).
- Methylglyoxal => Hydroxyacetone. Methylglyoxal + NADH + H+ <=> Hydroxyacetone + NAD+ (R10718, EC 1.1.1.-). Catalysed by methylglyoxal reductase: E1B03_11645.
- (S)-Lactaldehyde <=> Methylglyoxal. (S)-Lactaldehyde + NAD+ <=> Methylglyoxal + NADH + H+ (R10715, EC 1.1.1.6). Catalysed by glycerol dehydrogenase: E1B03_22835, E1B03_02140.
- Propane-1,2-diol => Propanal. Propane-1,2-diol <=> Propanal + H2O (R02376, EC 4.2.1.28). Catalysed by propanediol dehydratase large subunit: pduC (E1B03_16725); propanediol dehydratase medium subunit: pduD (E1B03_16730); propanediol dehydratase small subunit: pduE (E1B03_16735).
- Propanal => Propane-1-ol. Propane-1-ol + NAD+ <=> Propanal + NADH + H+ (R02377, EC 1.1.1.202). Catalysed by 1,3-propanediol dehydrogenase: E1B03_22815; 1-propanol dehydrogenase: E1B03_16785.
- Propanal => Propanoyl-CoA. Propanal + NAD+ + CoA <=> Propanoyl-CoA + NADH + H+ (R09097, EC 1.2.1.87). Catalysed by propionaldehyde dehydrogenase: pduP (E1B03_16780).

Compounds on the reference map, across all species
Acetyl-CoA; Succinate; Thiamin diphosphate; Malonyl-CoA; Succinyl-CoA; beta-Alanine; Propanoyl-CoA; 2-Oxobutanoate; Glycerone phosphate; Propanoate; (S)-Lactate; 3-Oxopropanoate; (S)-Lactaldehyde; Propanal; Acrylic acid; Methylglyoxal; Propane-1,2-diol; (S)-Methylmalonyl-CoA; Propynoate; Lactoyl-CoA; Propenoyl-CoA; 3-Hydroxypropanoate; (R)-Methylmalonyl-CoA; Methylmalonate; 2-Methylcitrate; beta-Alanyl-CoA; Propanoyl phosphate; (Z)-But-2-ene-1,2,3-tricarboxylate; (2S,3R)-3-Hydroxybutane-1,2,3-tricarboxylate; Hydroxyacetone; 3-Hydroxypropionyl-CoA; Propane-1-ol; Propionyladenylate; 2-Hydroxybutanoic acid; 3-Oxopropionyl-CoA; (S)-Methylmalonate semialdehyde; Enzyme N6-(lipoyl)lysine; Enzyme N6-(dihydrolipoyl)lysine; 2-(alpha-Hydroxypropyl)thiamine diphosphate; Enzyme N6-(S-propyldihydrolipoyl)lysine; 2-Methyl-trans-aconitate

Modules complete in this genome
- Methylcitrate cycle (M00982)

Related pathways
- Glycolysis / Gluconeogenesis; Citrate cycle (TCA cycle); Glycine, serine and threonine metabolism; Cysteine and methionine metabolism; Valine, leucine and isoleucine degradation; beta-Alanine metabolism; Pyruvate metabolism; C5-Branched dibasic acid metabolism; Pantothenate and CoA biosynthesis
